Organism: Pyrococcus abyssi GE5. Proteins placed by automatic annotation (unreviewed entries).

Member: fructose-bisphosphatase (EC 3.1.3.11); fructose-bisphosphate aldolase (EC 4.1.2.13). Genes: fbp (PAB1515, Q9UZ48)
  beta-D-fructose 1,6-bisphosphate + H2O = beta-D-fructose 6-phosphate + phosphate [RHEA:11064]
  beta-D-fructose 1,6-bisphosphate = D-glyceraldehyde 3-phosphate + dihydroxyacetone phosphate [RHEA:14729]

Pathway: gluconeogenesis (carbohydrate biosynthesis) in Pyrococcus abyssi GE5.
